Organism: Mus musculus (translated from human by orthology)
Evidence: text mining, prediction, high-throughput screens or automatic expansion of pathway diagrams; not curated as such by hand

Text-mined or predicted regulation:
1. Transcription factors without a cited paper, each regulates transcription of [this gene product]: Bcl6, Bhlhe22, Ebf1, Myb, Nr1h2, Prox1, Snai2, Tcf3, Zeb1, Znf207 [ReMap, DoRothEA confidence D]; Ctcf, E2f1, Ets1, Tfap2c [PAZAR, DoRothEA confidence D]; Egr1 [PAZAR, ReMap, DoRothEA confidence B]; Nfkb2, Relb [HOCOMOCO, ReMap, DoRothEA confidence C]; Pax5, Tp63 [ARACNe-GTEx, ReMap, DoRothEA confidence C]; Suz12 [ENCODE-proximal]

Target: Wnt10a
Identifier: P70701
Protein name: Protein Wnt-10a